Organism: Owenweeksia hongkongensis DSM 17368, genome GCF_000236705.1 (Bacteroidota); 9 of 10 orthologous groups of one pathway present.

- PyrB, Asparta (COG0540; Hte carbamoyltransferase, catalytic subunit): OWEHO_RS02095 (WP_014200802.1, 313 aa)
- AllB, Dihydroorotase (COG0044; EC 3.5.2.3): OWEHO_RS09710 (WP_014202303.1, 445 aa), OWEHO_RS17395 (WP_014203817.1, 427 aa)
- PyrD, Dihydroorotate dehydrogenase (COG0167; EC 1.3.5.2): OWEHO_RS04505 (WP_014201285.1, 346 aa)
- PyrE, Orotate phosphoribosyltransferase (COG0461; EC 2.4.2.10): OWEHO_RS07690 (WP_014201909.1, 214 aa)
- PyrF, Orotidine-5'-phosphate decarboxylase (COG0284; EC 4.1.1.23): OWEHO_RS07020 (WP_014201777.1, 272 aa)
- Adk, Adenylate kinase (COG0563; EC 2.7.4.3): OWEHO_RS17525 (WP_014203843.1, 190 aa), OWEHO_RS17625 (WP_143764421.1, 245 aa)
- PyrH, Uridylate kinase (COG0528; EC 2.7.4.22): OWEHO_RS10745 (WP_014202500.1, 235 aa)
- Ndk, Nucleoside diphosphate kinase (COG0105; EC 2.7.4.6): OWEHO_RS05215 (WP_014201425.1, 139 aa)
- PyrG, CTP synthase (UTP-ammonia lyase) (COG0504; EC 6.3.4.2): OWEHO_RS00730 (WP_014200530.1, 537 aa)
Not found in this genome: PyrC (COG0418)

Pathway or system: Pyrimidine biosynthesis.
